One subsystem of EMBL GEMs Ruegeria mobilis F1926, a genome-scale metabolic model of Ruegeria mobilis F1926: 16 reactions and 13 genes.
The model file names no subsystems; reactions are grouped by the subsystem or pathway that their identifiers have in BiGG, VMH, KEGG or MetaCyc, so a group may be only a fragment of its pathway.

1. 3-deoxy -D-manno-octulosonic -acid 8-phosphate synthase, EC 2.5.1.55
   D-Arabinose 5-phosphate + H2O + Phosphoenolpyruvate => 3-Deoxy-D-manno-octulosonate 8-phosphate + Phosphate  (cytosol)
   Genes: kdsA [WP_005614482_1]

2. 3-deoxy-manno-octulosonate-8-phosphatase, EC 3.1.3.45
   H2O + 3-Deoxy-D-manno-octulosonate 8-phosphate => 3-Deoxy-D-manno-2-octulosonate + Phosphate  (cytosol)

3. 3-deoxy-manno-octulosonate cytidylyltransferase, EC 2.7.7.38
   CTP + 3-Deoxy-D-manno-2-octulosonate => CMP-3-deoxy-D-manno-octulosonate + Diphosphate  (cytosol)
   Genes: K529_RS00070 [WP_005608855_1]

4. 3-deoxy-D-manno-octulosonic acid transferase, EC 2.4.99.12
   CMP-3-deoxy-D-manno-octulosonate + 2,3,2'3'-Tetrakis(beta-hydroxymyristoyl)-D-glucosaminyl-1,6-beta-D-glucosamine 1,4'-bisphosphate => CMP + H+ + KDO-lipid IV(A)  (cytosol)
   Genes: K529_RS09725 [WP_046002282_1]

5. 3-deoxy-D-manno-octulosonic acid transferase, EC 2.4.99.13
   CMP-3-deoxy-D-manno-octulosonate + KDO-lipid IV(A) => CMP + H+ + KDO(2)-lipid IV(A)  (cytosol)
   Genes: K529_RS09725 [WP_046002282_1]

6. Endotoxin Synthesis (lauroyl transferase), EC 2.3.1.241
   Dodecanoyl-ACP (n-C12:0ACP) + KDO(2)-lipid IV(A) => Acyl carrier protein + KDO(2)-lipid IV(A) with laurate  (cytosol)
   Genes: K529_RS08340 [WP_005626487_1]

7. UDP-N-acetylglucosamine acyltransferase, EC 2.3.1.129
   (R)-3-Hydroxytetradecanoyl-[acyl-carrier protein] + UDP-N-acetyl-D-glucosamine <=> Acyl carrier protein + UDP-3-O-(3-hydroxytetradecanoyl)-N-acetylglucosamine  (cytosol)
   Genes: lpxA [WP_005617877_1] or (lpxA [WP_005617877_1] and K529_RS08125 [WP_005645147_1])

8. UDP-3-O-acetylglucosamine deacetylase, EC 3.5.1.108
   H2O + UDP-3-O-(3-hydroxytetradecanoyl)-N-acetylglucosamine => Acetate + UDP-3-O-(3-hydroxytetradecanoyl)-D-glucosamine  (cytosol)
   Genes: lpxC [WP_005609841_1]

9. UDP-3-O-(3-hydroxymyristoyl)glucosamine acyltransferase, EC 2.3.1.191
   (R)-3-Hydroxytetradecanoyl-[acyl-carrier protein] + UDP-3-O-(3-hydroxytetradecanoyl)-D-glucosamine => Acyl carrier protein + H+ + UDP-2,3-bis(3-hydroxytetradecanoyl)glucosamine  (cytosol)
   Genes: lpxD [WP_005615498_1]

10. Lipid A disaccaride synthase, EC 2.4.1.182
   2,3-Bis(3-hydroxytetradecanoyl)-beta-D-glucosaminyl 1-phosphate + UDP-2,3-bis(3-hydroxytetradecanoyl)glucosamine => H+ + Lipid A Disaccharide + UDP  (cytosol)
   Genes: lpxB [WP_046002159_1]

11. Tetraacyldisaccharide 4'kinase, EC 2.7.1.130
   ATP + Lipid A Disaccharide => ADP + H+ + 2,3,2'3'-Tetrakis(beta-hydroxymyristoyl)-D-glucosaminyl-1,6-beta-D-glucosamine 1,4'-bisphosphate  (cytosol)
   Genes: lpxK [WP_046002757_1]

12. UDP-sugar hydrolase, EC 3.6.1.54
   H2O + UDP-2,3-bis(3-hydroxytetradecanoyl)glucosamine => 2 H+ + 2,3-Bis(3-hydroxytetradecanoyl)-beta-D-glucosaminyl 1-phosphate + UMP  (cytosol)

13. Endotoxin Synthesis (myristoyl transferase), EC 2.3.1.243
   KDO(2)-lipid IV(A) with laurate + Myristoyl-ACP (n-C14:0ACP) => Acyl carrier protein + KDO(2)-lipid (A)  (cytosol)

14. Lipid A transport via ABC system (periplasm)
   ATP [cytosol] + H2O [cytosol] + KDO(2)-lipid (A) [cytosol] => ADP [cytosol] + H+ [cytosol] + Phosphate [cytosol] + KDO(2)-lipid (A) [periplasm]
   Genes: WP_005613941.1 or K529_RS00255 [WP_005622901_1]

15. Phosphoethanolamine transferase (c-C16:1)
   KDO(2)-lipid (A) + Phosphatidylethanolamine (dihexadec-9enoyl, n-C16:1) => 1,2-Diacyl-sn-glycerol (dihexadec-9-enoyl, n-C16:1) + Phosphoethanolamine KDO(2)-lipid (A)  (periplasm)
   Genes: WP_005627505.1

16. Phosphoethanolamine lipid A transport via vector (periplasm to extracellular)
   Phosphoethanolamine KDO(2)-lipid (A) [periplasm] => Phosphoethanolamine KDO(2)-lipid (A) [extracellular space]

Genes: K529_RS08340, K529_RS00070, kdsA, WP_005613941.1, K529_RS00255, lpxB, K529_RS09725, WP_005627505.1, lpxK, lpxD, lpxA, K529_RS08125, lpxC

Subsystem: Lipopolysaccharide Biosynthesis / Recycling